Glycerophospholipid metabolism in unclassified Clostridiales 4 (metagenomic species pangenome msp_0556)
Subsystem of Gut microbiome atlas model msp_0556, a genome-scale metabolic model of unclassified Clostridiales 4 (metagenomic species pangenome msp_0556). It holds 10 reactions.
The model file names no subsystems; reactions are grouped by the subsystem or pathway that their identifiers have in BiGG, VMH, KEGG or MetaCyc, so a group may be only a fragment of its pathway.

1. sn-Glycero-3-phosphocholine glycerophosphohydrolase (rxn00758), EC 3.1.4.2, 3.1.4.46
   H2O + Glycerophosphocholine -> Glycerol-3-phosphate + Choline  (cytosol)

2. sn-Glycerol-3-phosphate:(acceptor) 2-oxidoreductase (rxn00616), EC 1.1.99.5
   FAD + Glycerol-3-phosphate <-> Glycerone-phosphate + FADH2  (cytosol)

3. sn-Glycerol-3-phosphate:NAD+ 2-oxidoreductase (rxn00611), EC 1.1.1.8, 1.1.1.94, 1.1.1.261
   NADH + H+ + Glycerone-phosphate -> NAD + Glycerol-3-phosphate  (cytosol)

4. CTP:sn-glycerol-3-phosphate cytidylyltransferase (rxn00621), EC 2.7.7.39
   CTP + Glycerol-3-phosphate <-> PPi + CDPglycerol  (cytosol)

5. CDPdiacylglycerol:sn-glycerol-3-phosphate 3-phosphatidyltransferase (rxn06045), EC 2.7.8.5
   Glycerol-3-phosphate + CDP-diacylglycerol -> CMP + Phosphatidylglycerophosphate  (cytosol)

6. sn-Glycerol-3-phosphate:NADP+ 2-oxidoreductase (rxn00612), EC 1.1.1.261, 1.1.1.94
   NADPH + H+ + Glycerone-phosphate -> NADP + Glycerol-3-phosphate  (cytosol)

7. sn-Glycero-3-phosphoethanolamine glycerophosphohydrolase (rxn01073), EC 3.1.4.2, 3.1.4.46
   H2O + Glycerophosphoethanolamine -> Glycerol-3-phosphate + Aminoethanol  (cytosol)

8. CTP:phosphatidate cytidyltransferase (rxn06043), EC 2.7.7.41
   CTP + 1,2-diacyl-sn-glycerol 3-phosphate <-> PPi + CDP-diacylglycerol  (cytosol)

9. rxn06233, EC 1.1.1.101
   NADPH + H+ + Acylglycerone phosphate -> NADP + 1-Acyl-sn-glycerol 3-phosphate  (cytosol)

10. cardiolipin synthase (rxn07267), EC 2.7.8.-
   2 Phosphatidylglycerol <-> Glycerol + Cardiolipin  (cytosol)